Fatty acid elongation - Caenorhabditis remanei (nematode)
KEGG pathway crq00062
Organism: Caenorhabditis remanei (nematode) (Eukaryotes > Animals > other Ecdysozoa > Nematodes)
Derived from the reference map by orthology, which does not show that the pathway is active here.
Class: Metabolism > Lipid metabolism

[Fatty acid elongation in mitochondria (module M00085, complete in this genome)]
1) Acyl-CoA + Acetyl-CoA => 3-Oxoacyl-CoA. Acyl-CoA + Acetyl-CoA <=> CoA + 3-Oxoacyl-CoA (R00391, EC 2.3.1.16). Catalysed by acetyl-CoA acyltransferase 2: GCK72_008370; acetyl-CoA acyltransferase: GCK72_009313.
2) 3-Oxoacyl-CoA <=> (3S)-3-Hydroxyacyl-CoA. (3S)-3-Hydroxyacyl-CoA + NAD+ <=> 3-Oxoacyl-CoA + NADH + H+ (R01778, EC 1.1.1.211, 1.1.1.35). Catalysed by 3-hydroxyacyl-CoA dehydrogenase: GCK72_014348, GCK72_014349, GCK72_023292, GCK72_018999, GCK72_009424; enoyl-CoA hydratase / long-chain 3-hydroxyacyl-CoA dehydrogenase: GCK72_002699.
3) (3S)-3-Hydroxyacyl-CoA <=> trans-2,3-Dehydroacyl-CoA. (3S)-3-Hydroxyacyl-CoA <=> trans-2,3-Dehydroacyl-CoA + H2O (R02685, EC 4.2.1.17). Catalysed by enoyl-CoA hydratase: GCK72_001474, GCK72_009505; enoyl-CoA hydratase / long-chain 3-hydroxyacyl-CoA dehydrogenase: GCK72_002699.
4) trans-2,3-Dehydroacyl-CoA => Acyl-CoA. Acyl-CoA + NADP+ <=> trans-2,3-Dehydroacyl-CoA + NADPH + H+ (R07162, EC 1.3.1.38). Catalysed by mitochondrial enoyl-[acyl-carrier protein] reductase / trans-2-enoyl-CoA reductase: GCK72_005301, GCK72_012266, GCK72_005275, GCK72_010324.
5) From the substrate of step 1: Butanoyl-CoA + Acetyl-CoA => 3-Oxohexanoyl-CoA. Acetyl-CoA + Butanoyl-CoA <=> CoA + 3-Oxohexanoyl-CoA (R01177, EC 2.3.1.16). Catalysed by acetyl-CoA acyltransferase 2: GCK72_008370; acetyl-CoA acyltransferase: GCK72_009313.
6) 3-Oxohexanoyl-CoA <=> (S)-Hydroxyhexanoyl-CoA. (S)-Hydroxyhexanoyl-CoA + NAD+ <=> 3-Oxohexanoyl-CoA + NADH + H+ (R04748, EC 1.1.1.211, 1.1.1.35). Catalysed by 3-hydroxyacyl-CoA dehydrogenase: GCK72_014348, GCK72_014349, GCK72_023292, GCK72_018999, GCK72_009424; enoyl-CoA hydratase / long-chain 3-hydroxyacyl-CoA dehydrogenase: GCK72_002699.
7) (S)-Hydroxyhexanoyl-CoA <=> trans-Hex-2-enoyl-CoA. (S)-Hydroxyhexanoyl-CoA <=> trans-Hex-2-enoyl-CoA + H2O (R04749, EC 4.2.1.17). Catalysed by enoyl-CoA hydratase: GCK72_001474, GCK72_009505; enoyl-CoA hydratase / long-chain 3-hydroxyacyl-CoA dehydrogenase: GCK72_002699.
8) trans-Hex-2-enoyl-CoA => Hexanoyl-CoA. trans-Hex-2-enoyl-CoA + NADPH + H+ <=> Hexanoyl-CoA + NADP+ (R06985, EC 1.3.1.38). Catalysed by mitochondrial enoyl-[acyl-carrier protein] reductase / trans-2-enoyl-CoA reductase: GCK72_005301, GCK72_012266, GCK72_005275, GCK72_010324.
9) Hexanoyl-CoA + Acetyl-CoA => 3-Oxooctanoyl-CoA. Hexanoyl-CoA + Acetyl-CoA <=> CoA + 3-Oxooctanoyl-CoA (R04747, EC 2.3.1.16). Catalysed by acetyl-CoA acyltransferase 2: GCK72_008370; acetyl-CoA acyltransferase: GCK72_009313.
10) 3-Oxooctanoyl-CoA <=> (S)-3-Hydroxyoctanoyl-CoA. (S)-3-Hydroxyoctanoyl-CoA + NAD+ <=> 3-Oxooctanoyl-CoA + NADH + H+ (R04745, EC 1.1.1.211, 1.1.1.35). Catalysed by 3-hydroxyacyl-CoA dehydrogenase: GCK72_014348, GCK72_014349, GCK72_023292, GCK72_018999, GCK72_009424; enoyl-CoA hydratase / long-chain 3-hydroxyacyl-CoA dehydrogenase: GCK72_002699.
11) (S)-3-Hydroxyoctanoyl-CoA <=> trans-Oct-2-enoyl-CoA. (S)-3-Hydroxyoctanoyl-CoA <=> trans-Oct-2-enoyl-CoA + H2O (R04746, EC 4.2.1.17). Catalysed by enoyl-CoA hydratase: GCK72_001474, GCK72_009505; enoyl-CoA hydratase / long-chain 3-hydroxyacyl-CoA dehydrogenase: GCK72_002699.
12) trans-Oct-2-enoyl-CoA => Octanoyl-CoA. Octanoyl-CoA + NADP+ <=> trans-Oct-2-enoyl-CoA + NADPH + H+ (R03776, EC 1.3.1.38). Catalysed by mitochondrial enoyl-[acyl-carrier protein] reductase / trans-2-enoyl-CoA reductase: GCK72_005301, GCK72_012266, GCK72_005275, GCK72_010324.
13) Octanoyl-CoA + Acetyl-CoA => 3-Oxodecanoyl-CoA. Octanoyl-CoA + Acetyl-CoA <=> CoA + 3-Oxodecanoyl-CoA (R03778, EC 2.3.1.16). Catalysed by acetyl-CoA acyltransferase 2: GCK72_008370; acetyl-CoA acyltransferase: GCK72_009313.
14) 3-Oxodecanoyl-CoA <=> (S)-Hydroxydecanoyl-CoA. (S)-Hydroxydecanoyl-CoA + NAD+ <=> 3-Oxodecanoyl-CoA + NADH + H+ (R04743, EC 1.1.1.211, 1.1.1.35). Catalysed by 3-hydroxyacyl-CoA dehydrogenase: GCK72_014348, GCK72_014349, GCK72_023292, GCK72_018999, GCK72_009424; enoyl-CoA hydratase / long-chain 3-hydroxyacyl-CoA dehydrogenase: GCK72_002699.
15) (S)-Hydroxydecanoyl-CoA <=> trans-Dec-2-enoyl-CoA. (S)-Hydroxydecanoyl-CoA <=> trans-Dec-2-enoyl-CoA + H2O (R04744, EC 4.2.1.17). Catalysed by enoyl-CoA hydratase: GCK72_001474, GCK72_009505; enoyl-CoA hydratase / long-chain 3-hydroxyacyl-CoA dehydrogenase: GCK72_002699.
16) trans-Dec-2-enoyl-CoA => Decanoyl-CoA. Decanoyl-CoA + NADP+ <=> trans-Dec-2-enoyl-CoA + NADPH + H+ (R04753, EC 1.3.1.38). Catalysed by mitochondrial enoyl-[acyl-carrier protein] reductase / trans-2-enoyl-CoA reductase: GCK72_005301, GCK72_012266, GCK72_005275, GCK72_010324.
17) Decanoyl-CoA + Acetyl-CoA => 3-Oxododecanoyl-CoA. Decanoyl-CoA + Acetyl-CoA <=> CoA + 3-Oxododecanoyl-CoA (R04742, EC 2.3.1.16). Catalysed by acetyl-CoA acyltransferase 2: GCK72_008370; acetyl-CoA acyltransferase: GCK72_009313.
18) 3-Oxododecanoyl-CoA <=> (S)-3-Hydroxydodecanoyl-CoA. (S)-3-Hydroxydodecanoyl-CoA + NAD+ <=> 3-Oxododecanoyl-CoA + NADH + H+ (R04741, EC 1.1.1.211, 1.1.1.35). Catalysed by 3-hydroxyacyl-CoA dehydrogenase: GCK72_014348, GCK72_014349, GCK72_023292, GCK72_018999, GCK72_009424; enoyl-CoA hydratase / long-chain 3-hydroxyacyl-CoA dehydrogenase: GCK72_002699.
19) (S)-3-Hydroxydodecanoyl-CoA <=> 2-trans-Dodecenoyl-CoA. (S)-3-Hydroxydodecanoyl-CoA <=> 2-trans-Dodecenoyl-CoA + H2O (R04170, EC 4.2.1.17). Catalysed by enoyl-CoA hydratase: GCK72_001474, GCK72_009505; enoyl-CoA hydratase / long-chain 3-hydroxyacyl-CoA dehydrogenase: GCK72_002699.
20) 2-trans-Dodecenoyl-CoA => Lauroyl-CoA. Lauroyl-CoA + NADP+ <=> 2-trans-Dodecenoyl-CoA + NADPH + H+ (R03856, EC 1.3.1.38). Catalysed by mitochondrial enoyl-[acyl-carrier protein] reductase / trans-2-enoyl-CoA reductase: GCK72_005301, GCK72_012266, GCK72_005275, GCK72_010324.
21) Lauroyl-CoA + Acetyl-CoA => 3-Oxotetradecanoyl-CoA. Lauroyl-CoA + Acetyl-CoA <=> CoA + 3-Oxotetradecanoyl-CoA (R03858, EC 2.3.1.16). Catalysed by acetyl-CoA acyltransferase 2: GCK72_008370; acetyl-CoA acyltransferase: GCK72_009313.
22) 3-Oxotetradecanoyl-CoA <=> (S)-3-Hydroxytetradecanoyl-CoA. (S)-3-Hydroxytetradecanoyl-CoA + NAD+ <=> 3-Oxotetradecanoyl-CoA + NADH (R04739, EC 1.1.1.211, 1.1.1.35). Catalysed by 3-hydroxyacyl-CoA dehydrogenase: GCK72_014348, GCK72_014349, GCK72_023292, GCK72_018999, GCK72_009424; enoyl-CoA hydratase / long-chain 3-hydroxyacyl-CoA dehydrogenase: GCK72_002699.
23) (S)-3-Hydroxytetradecanoyl-CoA <=> trans-Tetradec-2-enoyl-CoA. (S)-3-Hydroxytetradecanoyl-CoA <=> trans-Tetradec-2-enoyl-CoA + H2O (R04740, EC 4.2.1.17). Catalysed by enoyl-CoA hydratase: GCK72_001474, GCK72_009505; enoyl-CoA hydratase / long-chain 3-hydroxyacyl-CoA dehydrogenase: GCK72_002699.
24) trans-Tetradec-2-enoyl-CoA => Tetradecanoyl-CoA. Tetradecanoyl-CoA + NADP+ <=> trans-Tetradec-2-enoyl-CoA + NADPH + H+ (R03989, EC 1.3.1.38). Catalysed by mitochondrial enoyl-[acyl-carrier protein] reductase / trans-2-enoyl-CoA reductase: GCK72_005301, GCK72_012266, GCK72_005275, GCK72_010324.
25) Tetradecanoyl-CoA + Acetyl-CoA => 3-Oxopalmitoyl-CoA. Tetradecanoyl-CoA + Acetyl-CoA <=> CoA + 3-Oxopalmitoyl-CoA (R03991, EC 2.3.1.16). Catalysed by acetyl-CoA acyltransferase 2: GCK72_008370; acetyl-CoA acyltransferase: GCK72_009313.
26) 3-Oxopalmitoyl-CoA <=> (S)-3-Hydroxyhexadecanoyl-CoA. (S)-3-Hydroxyhexadecanoyl-CoA + NAD+ <=> 3-Oxopalmitoyl-CoA + NADH + H+ (R04737, EC 1.1.1.211, 1.1.1.35). Catalysed by 3-hydroxyacyl-CoA dehydrogenase: GCK72_014348, GCK72_014349, GCK72_023292, GCK72_018999, GCK72_009424; enoyl-CoA hydratase / long-chain 3-hydroxyacyl-CoA dehydrogenase: GCK72_002699.
27) (S)-3-Hydroxyhexadecanoyl-CoA <=> trans-Hexadec-2-enoyl-CoA. (S)-3-Hydroxyhexadecanoyl-CoA <=> trans-Hexadec-2-enoyl-CoA + H2O (R04738, EC 4.2.1.17). Catalysed by enoyl-CoA hydratase: GCK72_001474, GCK72_009505; enoyl-CoA hydratase / long-chain 3-hydroxyacyl-CoA dehydrogenase: GCK72_002699.
28) trans-Hexadec-2-enoyl-CoA => Palmitoyl-CoA. Palmitoyl-CoA + NADP+ <=> trans-Hexadec-2-enoyl-CoA + NADPH + H+ (R01278, EC 1.3.1.38). Catalysed by mitochondrial enoyl-[acyl-carrier protein] reductase / trans-2-enoyl-CoA reductase: GCK72_005301, GCK72_012266, GCK72_005275, GCK72_010324.

[Further reactions]
* Palmitoyl-CoA => Hexadecanoic acid. Palmitoyl-CoA + H2O <=> CoA + Hexadecanoic acid (R01274, EC 3.1.2.22). Catalysed by palmitoyl-protein thioesterase: GCK72_017965.
* Malonyl-CoA + Very-long-chain acyl-CoA => Very-long-chain 3-oxoacyl-CoA. Very-long-chain acyl-CoA + Malonyl-CoA <=> Very-long-chain 3-oxoacyl-CoA + CO2 + CoA (R10825, EC 2.3.1.199). Catalysed by elongation of very long chain fatty acids protein 6: GCK72_013460, GCK72_013549, GCK72_013547, GCK72_011955, GCK72_013894, GCK72_009407, GCK72_006638.
* Very-long-chain 3-oxoacyl-CoA => Very-long-chain (3R)-3-hydroxyacyl-CoA. Very-long-chain (3R)-3-hydroxyacyl-CoA + NADP+ <=> Very-long-chain 3-oxoacyl-CoA + NADPH + H+ (R10826, EC 1.1.1.330). Catalysed by 17beta-estradiol 17-dehydrogenase / very-long-chain 3-oxoacyl-CoA reductase: GCK72_010745, GCK72_018685.
* Very-long-chain (3R)-3-hydroxyacyl-CoA => Very-long-chain trans-2,3-dehydroacyl-CoA. Very-long-chain (3R)-3-hydroxyacyl-CoA <=> Very-long-chain trans-2,3-dehydroacyl-CoA + H2O (R10827, EC 4.2.1.134). Catalysed by very-long-chain (3R)-3-hydroxyacyl-CoA dehydratase: GCK72_018007.
* Very-long-chain trans-2,3-dehydroacyl-CoA => Long-chain acyl-CoA. Very-long-chain acyl-CoA + NADP+ <=> Very-long-chain trans-2,3-dehydroacyl-CoA + NADPH + H+ (R10828, EC 1.3.1.93). Catalysed by very-long-chain enoyl-CoA reductase: GCK72_006391.

[Modules complete in this genome]
* Fatty acid elongation in endoplasmic reticulum (M00415)
* Fatty acid elongation in mitochondria (M00085)
